L-serine biosynthesis in Zoogloea oleivorans

Class: Amino-acid biosynthesis. Proteins placed by automatic annotation (unreviewed entries).

Sub-pathway: L-serine from 3-phospho-D-glycerate
Step 2 of 3: phosphoserine transaminase (EC 2.6.1.52). Genes: serC (ETQ85_21675, A0A6C2CH97)
  O-phospho-L-serine + 2-oxoglutarate = 3-phosphooxypyruvate + L-glutamate [RHEA:14329]
  4-(phosphooxy)-L-threonine + 2-oxoglutarate = (R)-3-hydroxy-2-oxo-4-phosphooxybutanoate + L-glutamate [RHEA:16573]
Step 3 of 3: phosphoserine phosphatase (EC 3.1.3.3). Genes: serB (ETQ85_17120, A0A6C2CND7)
  O-phospho-L-serine + H2O = L-serine + phosphate [RHEA:21208]
  O-phospho-D-serine + H2O = D-serine + phosphate [RHEA:24873]
